FAD biosynthesis in Oceanimonas doudoroffii

Class: Cofactor biosynthesis. Proteins placed by automatic annotation (unreviewed entries).

Sub-pathway: FAD from FMN
Step 1 of 1: FAD synthase (EC 2.7.7.2); riboflavin kinase (EC 2.7.1.26). Genes: ribF (B6S08_13475, A0A233RCI0)
  FMN + ATP + H(+) = FAD + diphosphate [RHEA:17237]
  riboflavin + ATP = FMN + ADP + H(+) [RHEA:14357]
